Selenocysteinyl-tRNA(Sec) biosynthesis in Virgibacillus phasianinus

Class: Aminoacyl-tRNA biosynthesis. Proteins placed by automatic annotation (unreviewed entries).

Sub-pathway: L-seryl-tRNA(Sec) from L-serine and tRNA(Sec)
Step 1 of 1: serine--tRNA ligase (EC 6.1.1.11). Genes: serS (CFK37_06075, A0A220U114)
  tRNA(Sec) + L-serine + ATP = L-seryl-tRNA(Sec) + AMP + diphosphate + H(+) [RHEA:42580]
  tRNA(Ser) + L-serine + ATP = L-seryl-tRNA(Ser) + AMP + diphosphate + H(+) [RHEA:12292]
